Pathway: Methane metabolism - Ruminiclostridium herbifermentans
KEGG pathway rher00680
Organism: Ruminiclostridium herbifermentans (Prokaryotes > Bacteria > Clostridia > Ruminiclostridium)
Genes are placed on KEGG's reference pathway by orthology. The organism may not use every step.
Class: Metabolism > Energy metabolism

[Formaldehyde assimilation, ribulose monophosphate pathway (module M00345, partly present)]
Step 1: D-Ribulose 5-phosphate + Formaldehyde => D-arabino-Hex-3-ulose 6-phosphate. Reaction R05338. No gene is listed for this step.
Step 2: D-arabino-Hex-3-ulose 6-phosphate => D-Fructose 6-phosphate. Reaction R05339. No gene is listed for this step.
Step 3: D-Fructose 6-phosphate => D-Fructose 1,6-bisphosphate. ATP + D-Fructose 6-phosphate <=> ADP + D-Fructose 1,6-bisphosphate (R00756, EC 2.7.1.11). Catalysed by 6-phosphofructokinase 1: pfkA (EHE19_005915); ATP-dependent phosphofructokinase / diphosphate-dependent phosphofructokinase: EHE19_005510.
Step 4: D-Fructose 1,6-bisphosphate <=> D-Glyceraldehyde 3-phosphate. D-Fructose 1,6-bisphosphate <=> Glycerone phosphate + D-Glyceraldehyde 3-phosphate (R01068, EC 4.1.2.13). Catalysed by fructose-bisphosphate aldolase, class II: fba (EHE19_005515).

[Further reactions]
Glycine => L-Serine. 5,10-Methylenetetrahydrofolate + Glycine + H2O <=> Tetrahydrofolate + L-Serine (R00945, EC 2.1.2.1). Catalysed by glycine hydroxymethyltransferase: EHE19_009980.
Hydroxypyruvate => D-Glycerate. D-Glycerate + NAD+ <=> Hydroxypyruvate + NADH + H+ (R01388, EC 1.1.1.29). Catalysed by glycerate dehydrogenase: EHE19_018735.
2-Phospho-D-glycerate <=> Phosphoenolpyruvate. 2-Phospho-D-glycerate <=> Phosphoenolpyruvate + H2O (R00658, EC 4.2.1.11). Catalysed by enolase 1/2/3: eno (EHE19_005330).
Acetate <=> Acetyl phosphate. ATP + Acetate <=> ADP + Acetyl phosphate (R00315, EC 2.7.2.1). Catalysed by acetate kinase: EHE19_007895.
Acetyl phosphate <=> Acetyl-CoA. Acetyl-CoA + Orthophosphate <=> CoA + Acetyl phosphate (R00230, EC 2.3.1.8). Catalysed by phosphate acetyltransferase: pta (EHE19_007890).
Acetate <=> Acetyl-CoA. ATP + Acetate + CoA <=> AMP + Diphosphate + Acetyl-CoA (R00235, EC 6.2.1.1). Catalysed by acetyl-CoA synthetase: EHE19_012330, EHE19_013140.
3-Phospho-D-glycerate => 3-Phosphonooxypyruvate. 3-Phospho-D-glycerate + NAD+ <=> 3-Phosphonooxypyruvate + NADH + H+ (R01513, EC 1.1.1.95). Catalysed by D-3-phosphoglycerate dehydrogenase / 2-oxoglutarate reductase: EHE19_006365.
CO2 <=> CO. CO + H2O + 2 Oxidized ferredoxin <=> CO2 + 2 Reduced ferredoxin + 2 H+ (R07157, EC 1.2.7.4). Catalysed by anaerobic carbon-monoxide dehydrogenase iron sulfur subunit: EHE19_004755; anaerobic carbon-monoxide dehydrogenase catalytic subunit: cooS (EHE19_006575).
L-Serine => 5,10-Methylenetetrahydromethanopterin. L-Serine + 5,6,7,8-Tetrahydromethanopterin <=> 5,10-Methylenetetrahydromethanopterin + Glycine + H2O (R09099, EC 2.1.2.1). Catalysed by glycine hydroxymethyltransferase: EHE19_009980.
2-Phospho-D-glycerate <=> 3-Phospho-D-glycerate (R01518, EC 5.4.2.12). Catalysed by 2,3-bisphosphoglycerate-independent phosphoglycerate mutase: EHE19_001160, EHE19_005320; 2,3-bisphosphoglycerate-independent phosphoglycerate mutase: EHE19_007865.
Formate => CO2. Formate + NAD+ <=> H+ + CO2 + NADH (R00519, EC 1.17.1.9). Catalysed by formate dehydrogenase major subunit: EHE19_014565.
Acetyl-CoA => Pyruvate. 2 Reduced ferredoxin + Acetyl-CoA + CO2 + 2 H+ <=> 2 Oxidized ferredoxin + Pyruvate + CoA (R01196, EC 1.2.7.1). Catalysed by pyruvate ferredoxin oxidoreductase alpha subunit: porA (EHE19_009680); pyruvate ferredoxin oxidoreductase beta subunit: EHE19_009685; pyruvate ferredoxin oxidoreductase delta subunit: EHE19_009675; pyruvate ferredoxin oxidoreductase gamma subunit: EHE19_009670.
